A KEGG organism pathway
Organism: Ktedonosporobacter rubrisoli (Prokaryotes > Bacteria > Chloroflexota > Ktedonosporobacter)
The steps and any description are KEGG's general ones. This genome's genes are matched to them by orthology.

Reaction sequence 1:
(1) L-Aspartate => Iminoaspartate. L-Aspartate + Oxygen <=> Iminoaspartate + Hydrogen peroxide (R00481, EC 1.4.3.16). Catalysed by L-aspartate oxidase: nadB (EPA93_44570).
(2) Iminoaspartate => Quinolinate. Quinolinate + 2 H2O + Orthophosphate <=> Iminoaspartate + Glycerone phosphate (R04292, EC 2.5.1.72). Catalysed by quinolinate synthase: nadA (EPA93_44580).
(3) Quinolinate => Nicotinate D-ribonucleotide. Nicotinate D-ribonucleotide + Diphosphate + CO2 <=> Quinolinate + 5-Phospho-alpha-D-ribose 1-diphosphate (R03348, EC 2.4.2.19). Catalysed by nicotinate-nucleotide pyrophosphorylase (carboxylating): nadC (EPA93_44575).
(4) Nicotinate D-ribonucleotide <=> Deamino-NAD+. ATP + Nicotinate D-ribonucleotide <=> Diphosphate + Deamino-NAD+ (R03005, EC 2.7.7.1, 2.7.7.18). Catalysed by nicotinate-nucleotide adenylyltransferase: EPA93_40145; nicotinamide-nucleotide adenylyltransferase: EPA93_39690.
(5) Deamino-NAD+ => NAD+. ATP + Deamino-NAD+ + Ammonia <=> AMP + Diphosphate + NAD+ (R00189, EC 6.3.1.5). Catalysed by NAD+ synthase: EPA93_13405.

Further reactions:
Succinate semialdehyde => Succinate. Succinate semialdehyde + NAD+ + H2O <=> Succinate + NADH + H+ (R00713, EC 1.2.1.16). Catalysed by succinate-semialdehyde dehydrogenase / glutarate-semialdehyde dehydrogenase: EPA93_07980, EPA93_39450.
Succinate semialdehyde => Succinate. Succinate semialdehyde + NADP+ + H2O <=> Succinate + NADPH + H+ (R00714, EC 1.2.1.16, 1.2.1.79). Catalysed by succinate-semialdehyde dehydrogenase / glutarate-semialdehyde dehydrogenase: EPA93_07980, EPA93_39450.
(2R,3S)-2,3-Dimethylmalate <=> Propanoate + Pyruvate (R01355, EC 4.1.3.32). Catalysed by 2,3-dimethylmalate lyase: EPA93_17300.
Nicotinate D-ribonucleotide <=> Nicotinate. Nicotinate D-ribonucleotide + Diphosphate + ADP + Orthophosphate <=> Nicotinate + 5-Phospho-alpha-D-ribose 1-diphosphate + ATP + H2O + H+ (R01724, EC 6.3.4.21). Catalysed by nicotinate phosphoribosyltransferase: EPA93_46730.
Nicotinate D-ribonucleotide => Nicotinate D-ribonucleoside. Nicotinate D-ribonucleotide + H2O <=> Nicotinate D-ribonucleoside + Orthophosphate (R03346, EC 3.1.3.5). Catalysed by 5'-nucleotidase: EPA93_04110.
Nicotinate D-ribonucleoside <=> Nicotinate. Nicotinate D-ribonucleoside + Orthophosphate <=> Nicotinate + alpha-D-Ribose 1-phosphate + H+ (R02295, EC 2.4.2.1). Catalysed by purine-nucleoside phosphorylase: EPA93_41170.
Deamino-NAD+ => Nicotinate D-ribonucleotide. Deamino-NAD+ + H2O <=> AMP + Nicotinate D-ribonucleotide (R03004, EC 3.6.1.22). Catalysed by NAD+ diphosphatase: EPA93_18775.
NAD+ => Nicotinamide D-ribonucleotide. NAD+ + H2O <=> AMP + Nicotinamide D-ribonucleotide (R00103, EC 3.6.1.22). Catalysed by NAD+ diphosphatase: EPA93_18775.
Nicotinamide D-ribonucleotide <=> NAD+. ATP + Nicotinamide D-ribonucleotide <=> Diphosphate + NAD+ (R00137, EC 2.7.7.1, 2.7.7.18). Catalysed by nicotinate-nucleotide adenylyltransferase: EPA93_40145; nicotinamide-nucleotide adenylyltransferase: EPA93_39690.
NAD+ => NADP+. ATP + NAD+ <=> ADP + NADP+ (R00104, EC 2.7.1.23). Catalysed by NAD+ kinase: EPA93_40205.
Nicotinamide D-ribonucleotide => Nicotinamide-beta-riboside. Nicotinamide D-ribonucleotide + H2O <=> Nicotinamide-beta-riboside + Orthophosphate (R02323, EC 3.1.3.5). Catalysed by 5'-nucleotidase: EPA93_04110.
Nicotinamide-beta-riboside <=> Nicotinamide. Nicotinamide-beta-riboside + Orthophosphate <=> Nicotinamide + alpha-D-Ribose 1-phosphate (R02294, EC 2.4.2.1). Catalysed by purine-nucleoside phosphorylase: EPA93_41170.

This pathway is Nicotinate and nicotinamide metabolism - Ktedonosporobacter rubrisoli.
KEGG pathway kbs00760
Class: Metabolism > Metabolism of cofactors and vitamins

Modules complete in this genome:
NAD biosynthesis, aspartate => quinolinate => NAD (M00115)
